Organism: Usitatibacter palustris. Proteins placed by automatic annotation (unreviewed entries).

Member: anhydro-N-acetylmuramic acid kinase (EC 2.7.1.170). Genes: anmK (DSM104440_00492, A0A6M4H2H8)
  1,6-anhydro-N-acetyl-beta-muramate + ATP + H2O = N-acetyl-D-muramate 6-phosphate + ADP + H(+) [RHEA:24952]
Member: N-acetylmuramic acid 6-phosphate etherase (EC 4.2.1.126). Genes: murQ (DSM104440_01603, A0A6M4H7W8)
  N-acetyl-D-muramate 6-phosphate + H2O = N-acetyl-D-glucosamine 6-phosphate + (R)-lactate [RHEA:26410]

Pathway: 1,6-anhydro-N-acetylmuramate degradation (amino-sugar metabolism) in Usitatibacter palustris.
